KIT
Organism: Sus scrofa
Protein name: Mast/stem cell growth factor receptor Kit

Ligands in cell-cell communication lists:
- KITLG (Kit ligand): listed by ConnectomeDB2025; inferred from the human pair; PMID 1698556, 1375232, 7680037